D-ribose degradation in Nitrospira defluvii

Class: Carbohydrate metabolism. Proteins placed by automatic annotation (unreviewed entries).

Sub-pathway: D-ribose 5-phosphate from beta-D-ribopyranose
Step 2 of 2: ribokinase (EC 2.7.1.15). Genes: rbsK (NIDE0315, D8PA35)
  D-ribose + ATP = D-ribose 5-phosphate + ADP + H(+) [RHEA:13697]
